Peptidoglycan biosynthesis in Pauljensenia hongkongensis

Class: Cell wall biogenesis. Proteins placed by automatic annotation (unreviewed entries).

Member: D-alanine--D-alanine ligase (EC 6.3.2.4). Genes: ddl (BH719_02755, A0A1D8B195), ddl (BH719_06590, A0A1D8B350)
  2 D-alanine + ATP = D-alanyl-D-alanine + ADP + phosphate + H(+) [RHEA:11224]
Member: UDP-N-acetylmuramate dehydrogenase (EC 1.3.1.98). Genes: murB (BH719_08720, A0A1D8B438)
  UDP-N-acetyl-alpha-D-muramate + NADP(+) = UDP-N-acetyl-3-O-(1-carboxyvinyl)-alpha-D-glucosamine + NADPH + H(+) [RHEA:12248]
Member: UDP-N-acetylmuramoyl-L-alanine--D-glutamate ligase (EC 6.3.2.9). Genes: murD (BH719_01965, A0A1D8B0X1)
  UDP-N-acetyl-alpha-D-muramoyl-L-alanine + D-glutamate + ATP = UDP-N-acetyl-alpha-D-muramoyl-L-alanyl-D-glutamate + ADP + phosphate + H(+) [RHEA:16429]
Member: UDP-N-acetylglucosamine 1-carboxyvinyltransferase (EC 2.5.1.7). Genes: murA (BH719_02775, A0A1D8B197)
  phosphoenolpyruvate + UDP-N-acetyl-alpha-D-glucosamine = UDP-N-acetyl-3-O-(1-carboxyvinyl)-alpha-D-glucosamine + phosphate [RHEA:18681]
Member: UDP-N-acetylmuramate--L-alanine ligase (EC 6.3.2.8). Genes: BH719_01950 (A0A1D8B0Z8)
  UDP-N-acetyl-alpha-D-muramate + L-alanine + ATP = UDP-N-acetyl-alpha-D-muramoyl-L-alanine + ADP + phosphate + H(+) [RHEA:23372]
Member: UDP-N-acetylmuramoyl-tripeptide--D-alanyl-D-alanine ligase (EC 6.3.2.10). Genes: murF (BH719_01975, A0A1D8B0X6)
  D-alanyl-D-alanine + UDP-N-acetyl-alpha-D-muramoyl-L-alanyl-gamma-D-glutamyl-meso-2,6-diaminopimelate + ATP = UDP-N-acetyl-alpha-D-muramoyl-L-alanyl-gamma-D-glutamyl-meso-2,6-diaminopimeloyl-D-alanyl-D-alanine + ADP + phosphate + H(+) [RHEA:28374]
Member: phospho-N-acetylmuramoyl-pentapeptide-transferase (EC 2.7.8.13). Genes: mraY (BH719_01970, A0A1D8B0W5)
  UDP-N-acetyl-alpha-D-muramoyl-L-alanyl-gamma-D-glutamyl-meso-2,6-diaminopimeloyl-D-alanyl-D-alanine + di-trans,octa-cis-undecaprenyl phosphate = di-trans,octa-cis-undecaprenyl diphospho-N-acetyl-alpha-D-muramoyl-L-alanyl-D-glutamyl-meso-2,6-diaminopimeloyl-D-alanyl-D-alanine + UMP [RHEA:28386]
Member: undecaprenyldiphospho-muramoylpentapeptide beta-N-acetylglucosaminyltransferase (EC 2.4.1.227). Genes: murG (BH719_01955, A0A1D8B4E6)
  di-trans,octa-cis-undecaprenyl diphospho-N-acetyl-alpha-D-muramoyl-L-alanyl-D-glutamyl-meso-2,6-diaminopimeloyl-D-alanyl-D-alanine + UDP-N-acetyl-alpha-D-glucosamine = di-trans,octa-cis-undecaprenyl diphospho-[N-acetyl-alpha-D-glucosaminyl-(1->4)]-N-acetyl-alpha-D-muramoyl-L-alanyl-D-glutamyl-meso-2,6-diaminopimeloyl-D-alanyl-D-alanine + UDP + H(+) [RHEA:31227]
Other members. Genes: BH719_05145 (A0A1D8B2F4), BH719_05725 (A0A1D8B2Q4), BH719_08380 (A0A1D8B3X9), murE (BH719_00670, A0A1D8B4B1)
